A KEGG organism pathway
Organism: Methanosarcina vacuolata (Prokaryotes > Archaea > Methanobacteriota > Methanosarcina)
Projected from a reference pathway through KEGG orthologs, so not all of it need apply to this organism.

Reaction sequence 1 (genes listed for only part of it)
(1) Acetyl-CoA + Oxaloacetate <=> Citrate. Citrate + CoA <=> Acetyl-CoA + H2O + Oxaloacetate (R00351, EC 2.3.3.1). Catalysed by citrate synthase: MSVAZ_0314.
(2) Citrate <=> cis-Aconitate. Citrate <=> cis-Aconitate + H2O (R01325, EC 4.2.1.3). Catalysed by aconitate hydratase: MSVAZ_0313.
(3) cis-Aconitate <=> Isocitrate. Isocitrate <=> cis-Aconitate + H2O (R01900, EC 4.2.1.3). Catalysed by aconitate hydratase: MSVAZ_0313.
(4) Isocitrate => Glyoxylate. Reaction R00479. No gene is listed for this step.
(5) Acetyl-CoA + Glyoxylate => (S)-Malate. Reaction R00472 or R00473 then R10612. No gene is listed for this step.
(6) (S)-Malate <=> Oxaloacetate. (S)-Malate + NAD+ <=> Oxaloacetate + NADH + H+ (R00342, EC 1.1.1.37). Catalysed by malate dehydrogenase: MSVAZ_0435.

Further reactions
- Acetyl-CoA => Acetoacetyl-CoA. 2 Acetyl-CoA <=> CoA + Acetoacetyl-CoA (R00238, EC 2.3.1.9). Catalysed by acetyl-CoA C-acetyltransferase: MSVAZ_2906.
- D-Ribulose 1,5-bisphosphate => 2-Phosphoglycolate + 3-Phospho-D-glycerate. D-Ribulose 1,5-bisphosphate + Oxygen <=> 3-Phospho-D-glycerate + 2-Phosphoglycolate (R03140, EC 4.1.1.39). Catalysed by ribulose-bisphosphate carboxylase large chain: MSVAZ_3422.
- 2-Phosphoglycolate => Glycolate. 2-Phosphoglycolate + H2O <=> Glycolate + Orthophosphate (R01334, EC 3.1.3.18). Catalysed by phosphoglycolate phosphatase: MSVAZ_1655; phosphoglycolate phosphatase: MSVAZ_1616.
- Glycolate + Oxygen <=> Glyoxylate + Hydrogen peroxide (R00475, EC 1.1.3.15). Catalysed by glycolate dehydrogenase FAD-linked subunit: MSVAZ_0060.
- Glycine => L-Serine. 5,10-Methylenetetrahydrofolate + Glycine + H2O <=> Tetrahydrofolate + L-Serine (R00945, EC 2.1.2.1). Catalysed by glycine hydroxymethyltransferase: MSVAZ_1058.
- Glycolate => Glyoxylate. Glycolate + Acceptor <=> Glyoxylate + Reduced acceptor (R00476, EC 1.1.99.14). Catalysed by glycolate dehydrogenase FAD-linked subunit: MSVAZ_0060.
- L-Glutamate => L-Glutamine. ATP + L-Glutamate + Ammonia <=> ADP + Orthophosphate + L-Glutamine (R00253, EC 6.3.1.2). Catalysed by glutamine synthetase: MSVAZ_1292, MSVAZ_3230.
- Acetate => Acetyl-CoA. ATP + Acetate + CoA <=> AMP + Diphosphate + Acetyl-CoA (R00235, EC 6.2.1.1). Catalysed by acetyl-CoA synthetase: MSVAZ_1285.
- N-Formylderivatives => Formate. L-Formylkynurenine + H2O <=> Formate + L-Kynurenine (R01959, EC 3.5.1.9). Catalysed by arylformamidase: MSVAZ_0685.
- meso-Tartaric acid <=> 2-Hydroxy-3-oxosuccinate. meso-Tartaric acid + NAD+ <=> 2-Hydroxy-3-oxosuccinate + NADH + H+ (R02545, EC 1.1.1.93). Catalysed by tartrate dehydrogenase/decarboxylase / D-malate dehydrogenase: MSVAZ_0242.
- (R,R)-Tartaric acid <=> 2-Hydroxy-3-oxosuccinate. (R,R)-Tartaric acid + NAD+ <=> 2-Hydroxy-3-oxosuccinate + NADH + H+ (R06180, EC 1.1.1.93). Catalysed by tartrate dehydrogenase/decarboxylase / D-malate dehydrogenase: MSVAZ_0242.

The pathway described above: Glyoxylate and dicarboxylate metabolism - Methanosarcina vacuolata
KEGG pathway mvc00630
Class: Metabolism > Carbohydrate metabolism

Modules complete in this genome
- Pentose bisphosphate pathway (nucleoside degradation), archaea, nucleoside/NMP => 3-PGA/glycerone phosphate (M00968)
